L-isoleucine biosynthesis in Rodentibacter genomosp. 1

Class: Amino-acid biosynthesis. Proteins placed by automatic annotation (unreviewed entries).

Sub-pathway: 2-oxobutanoate from L-threonine
Step 1 of 1: threonine ammonia-lyase (EC 4.3.1.19). Genes: ilvA (BKK54_03085, A0A1V3J8C6)
  L-threonine = 2-oxobutanoate + NH4(+) [RHEA:22108]

Sub-pathway: L-isoleucine from 2-oxobutanoate
Step 1 of 4: acetolactate synthase (EC 2.2.1.6). Genes: BKK54_06235 (A0A1V3J611), BKK54_06240 (A0A1V3J6B5), BKK54_03100 (A0A1V3J8B1)
  2 pyruvate + H(+) = (2S)-2-acetolactate + CO2 [RHEA:25249]
Step 2 of 4: ketol-acid reductoisomerase (NADP(+)) (EC 1.1.1.86); ketol-acid reductoisomerase [NAD(P)(+)] (EC 1.1.1.383). Genes: ilvC (BKK54_02625, A0A1V3J840)
  (2R)-2,3-dihydroxy-3-methylbutanoate + NADP(+) = (2S)-2-acetolactate + NADPH + H(+) [RHEA:22068]
  (2R,3R)-2,3-dihydroxy-3-methylpentanoate + NADP(+) = (S)-2-ethyl-2-hydroxy-3-oxobutanoate + NADPH + H(+) [RHEA:13493]
Step 3 of 4: dihydroxy-acid dehydratase (EC 4.2.1.9). Genes: ilvD (BKK54_03090, A0A1V3J8I8)
  (2R,3R)-2,3-dihydroxy-3-methylpentanoate = (S)-3-methyl-2-oxopentanoate + H2O [RHEA:27694]
  (2R)-2,3-dihydroxy-3-methylbutanoate = 3-methyl-2-oxobutanoate + H2O [RHEA:24809]
Step 4 of 4: branched-chain-amino-acid transaminase (EC 2.6.1.42). Genes: BKK54_05855 (A0A1V3J6A3)
  L-isoleucine + 2-oxoglutarate = (S)-3-methyl-2-oxopentanoate + L-glutamate [RHEA:24801]
  L-valine + 2-oxoglutarate = 3-methyl-2-oxobutanoate + L-glutamate [RHEA:24813]
  L-leucine + 2-oxoglutarate = 4-methyl-2-oxopentanoate + L-glutamate [RHEA:18321]
